A KEGG organism pathway
Organism: Rhizobium jaguaris (Prokaryotes > Bacteria > Alphaproteobacteria > Rhizobium)
Derived from the reference map by orthology, which does not show that the pathway is active here.

Reactions
* Anthraniloyl-CoA => 2-Methylquinolin-4-ol. Anthraniloyl-CoA + 2 Malonyl-CoA <=> 2-Methylquinolin-4-ol + 3 CO2 + 3 CoA (R12049, EC 2.3.1.-). Catalysed by acyl carrier protein: CCGE525_07340.
* Phosphoenolpyruvate <=> 3-Phosphonopyruvate (R00661, EC 5.4.2.9). Catalysed by phosphoenolpyruvate phosphomutase: aepX (CCGE525_35255).

This pathway is Biosynthesis of various antibiotics - Rhizobium jaguaris.
KEGG pathway rjg00998
Class: Metabolism > Biosynthesis of other secondary metabolites
